Pathway: Two-component system - Apilactobacillus apisilvae
KEGG pathway aapi02020
Organism: Apilactobacillus apisilvae (Prokaryotes > Bacteria > Bacilli > Apilactobacillus)
Projected from a reference pathway through KEGG orthologs, so not all of it need apply to this organism.
Class: Environmental Information Processing > Signal transduction

Interactions and regulation (reference wiring, genes placed by orthology):
walK activates yycF by phosphorylation.
yycF induces expression of MOO46_06355 [gtfB_C_D].
Bacitracin is linked to MOO46_04890 [braD] (relation type not given).
MOO46_04950 [ciaH] inhibits MOO46_04955 [ciaR].
MOO46_04955 [ciaR] induces expression of MOO46_04955 [ciaR] and MOO46_04950 [ciaH].
MOO46_01465 [arlS] activates MOO46_01460 [arlR] by phosphorylation.

Genes:
MOO46_03240: phosphate ABC transporter substrate-binding protein PstS family protein [K02040]
MOO46_05115: trypsin-like peptidase domain-containing protein [K04771; EC 3.4.21.107]
walK (MOO46_05135): cell wall metabolism sensor histidine kinase WalK [K07652; EC 2.7.13.3]
yycF (MOO46_05140): response regulator YycF [K07668]
MOO46_06355: hydrolase [K00689; EC 2.4.1.5]
dnaA (MOO46_05615): chromosomal replication initiator protein DnaA [K02313]
MOO46_04890: ABC transporter ATP-binding protein [K19083]
mprF (MOO46_00110): bifunctional lysylphosphatidylglycerol flippase/synthetase MprF [K14205; EC 2.3.2.3]
MOO46_04950: HAMP domain-containing histidine kinase [K14982; EC 2.7.13.3]
MOO46_04955: response regulator transcription factor [K14983]
MOO46_01465: HAMP domain-containing histidine kinase [K18940; EC 2.7.13.3]
MOO46_01460: response regulator transcription factor [K18941]
glnA (MOO46_01575): type I glutamate--ammonia ligase [K01915; EC 6.3.1.2]
MOO46_05040: thiolase family protein [K00626; EC 2.3.1.9]
MOO46_06565: cytochrome ubiquinol oxidase subunit I [K00425; EC 7.1.1.7]
cydB (MOO46_06560): cytochrome d ubiquinol oxidase subunit II [K00426; EC 7.1.1.7]
MOO46_07105: low molecular weight phosphotyrosine protein phosphatase [K25307; EC 3.1.3.48]
wecB (MOO46_03185): UDP-N-acetylglucosamine 2-epimerase (non-hydrolyzing) [K01791; EC 5.1.3.14]
